# Protein biosynthesis > ribosome biogenesis > small ribosomal subunit (SSU) > SSU processome > pre-40S ribosomal subunit nuclear assembly > UtpC module > assembly factor (RRP7)

Organism: Amborella trichopoda
Source: MapMan bin assignment (PLAZA 5.0)

Genes assigned to this bin (1):
- ATR0691G244

Identifier: 17.1.3.2.1.4.2
Parent bin: Protein biosynthesis > ribosome biogenesis > small ribosomal subunit (SSU) > SSU processome > pre-40S ribosomal subunit nuclear assembly > UtpC module
